1,6-anhydro-N-acetylmuramate degradation in Parapedobacter indicus

Class: Amino-sugar metabolism. Proteins placed by automatic annotation (unreviewed entries).

Member: anhydro-N-acetylmuramic acid kinase (EC 2.7.1.170). Genes: anmK (SAMN05444682_11224, A0A1I3T7V0)
  1,6-anhydro-N-acetyl-beta-muramate + ATP + H2O = N-acetyl-D-muramate 6-phosphate + ADP + H(+) [RHEA:24952]
